Organism: Glycine max
Source: MapMan bin assignment (MapMan store resource 533)

Genes assigned to this bin (10):
- LOC100819897 (kinesin-like protein KIN-13A)
- LOC100778915 (kinesin-like protein KIN-13A)
- LOC100783382 (kinesin-like protein KIN-13B)
- LOC100775562 (kinesin-like protein KIN-13B)
- LOC100800014 (kinesin-like protein KIN-13A)
- LOC100802651 (kinesin-like protein KIN-13B)
- LOC100813698 (kinesin-like protein KIN-13B)
- LOC100798612 (kinesin-like protein KIN-13A)
- LOC100799100 (kinesin-like protein KIN-13B)
- LOC100810966 (kinesin-like protein KIN-13B)

MapMan bin: Cytoskeleton organisation > microtubular network > Kinesin microtubule-based motor protein activities > motor protein (Kinesin-13)
Identifier: 20.1.3.11
Parent bin: Cytoskeleton organisation > microtubular network > Kinesin microtubule-based motor protein activities
